Chloroalkane and chloroalkene degradation - Sporomusa ovata
KEGG pathway sova00625
Organism: Sporomusa ovata (Prokaryotes > Bacteria > other Bacillota > Sporomusa)
Projected from a reference pathway through KEGG orthologs, so not all of it need apply to this organism.
Only part of this genome's gene assignments is listed here.
Class: Metabolism > Xenobiotics biodegradation and metabolism

Reactions:
trans-3-Chloro-2-propene-1-ol => trans-3-Chloroallyl aldehyde. trans-3-Chloro-2-propene-1-ol + NAD+ <=> trans-3-Chloroallyl aldehyde + NADH + H+ (R05233, EC 1.1.1.1). Catalysed by alcohol dehydrogenase: dhaT (SOV_08810), adhB_1 (SOV_12350), adhB_2 (SOV_37950), adhB_3 (SOV_37960).
cis-3-Chloro-2-propene-1-ol => cis-3-Chloroallyl aldehyde. cis-3-Chloro-2-propene-1-ol + NAD+ <=> cis-3-Chloroallyl aldehyde + NADH + H+ (R05234, EC 1.1.1.1). Catalysed by alcohol dehydrogenase: dhaT, adhB_1, adhB_2, adhB_3.
Acetylene => Ethylene. Acetylene + Reduced ferredoxin + 2 H+ + ATP + H2O <=> Ethylene + Oxidized ferredoxin + ADP + Orthophosphate (R05496, EC 1.18.6.1). Catalysed by nitrogenase molybdenum-iron protein alpha chain: nifD_3 (SOV_47680); nitrogenase iron protein NifH: nifH1_1 (SOV_25390), nifH1_2 (SOV_47710); nitrogenase molybdenum-iron protein beta chain: nifK_1 (SOV_47650), nifK_2 (SOV_47670).
